A KEGG organism pathway
Organism: Aquirhabdus parva (Prokaryotes > Bacteria > other Gammaproteobacteria > Aquirhabdus)
The steps and any description are KEGG's general ones. This genome's genes are matched to them by orthology.

Reaction sequence 1 (genes listed for only part of it):
1) Sulfur-carrier protein => Adenylyl-[sulfur-carrier protein]. Reaction R07459. No gene is listed for this step.
2) Adenylyl-[sulfur-carrier protein] => Thiocarboxy-[sulfur-carrier protein]. Reaction R07461. No gene is listed for this step.
3) New starting compound: L-Tyrosine => Iminoglycine. Reaction R10246. No gene is listed for this step.
4) 1-Deoxy-D-xylulose 5-phosphate + Iminoglycine + Thiocarboxy-[sulfur-carrier protein] => 2-[(2R,5Z)-2-Carboxy-4-methylthiazol-5(2H)-ylidene]ethyl phosphate. 1-Deoxy-D-xylulose 5-phosphate + Iminoglycine + Thiocarboxy-[sulfur-carrier protein] <=> 2-[(2R,5Z)-2-Carboxy-4-methylthiazol-5(2H)-ylidene]ethyl phosphate + Sulfur-carrier protein + 2 H2O (R10247, EC 2.8.1.10). Catalysed by thiazole synthase: HYN46_06405.
5) 2-[(2R,5Z)-2-Carboxy-4-methylthiazol-5(2H)-ylidene]ethyl phosphate => 2-(2-Carboxy-4-methylthiazol-5-yl)ethyl phosphate. Reaction R09977. No gene is listed for this step.
6) New starting compound: Aminoimidazole ribotide => 4-Amino-2-methyl-5-(phosphooxymethyl)pyrimidine. Aminoimidazole ribotide + S-Adenosyl-L-methionine <=> 4-Amino-2-methyl-5-(phosphooxymethyl)pyrimidine + 5'-Deoxyadenosine + L-Methionine + Formate + CO (R03472, EC 4.1.99.17). Catalysed by phosphomethylpyrimidine synthase: HYN46_16295.
7) 4-Amino-2-methyl-5-(phosphooxymethyl)pyrimidine => 4-Amino-5-hydroxymethyl-2-methylpyrimidine diphosphate. ATP + 4-Amino-2-methyl-5-(phosphooxymethyl)pyrimidine <=> ADP + 4-Amino-5-hydroxymethyl-2-methylpyrimidine diphosphate (R04509, EC 2.7.4.7). Catalysed by hydroxymethylpyrimidine/phosphomethylpyrimidine kinase: HYN46_03970.
8) 4-Amino-5-hydroxymethyl-2-methylpyrimidine diphosphate + 2-(2-Carboxy-4-methylthiazol-5-yl)ethyl phosphate => Thiamin monophosphate. 4-Amino-5-hydroxymethyl-2-methylpyrimidine diphosphate + 2-(2-Carboxy-4-methylthiazol-5-yl)ethyl phosphate <=> Thiamin monophosphate + Diphosphate + CO2 (R10712, EC 2.5.1.3). Catalysed by thiamine-phosphate pyrophosphorylase: HYN46_06270.
9) Thiamin monophosphate => Thiamin diphosphate. ATP + Thiamin monophosphate <=> ADP + Thiamin diphosphate (R00617, EC 2.7.4.16). Catalysed by thiamine-monophosphate kinase: thiL (HYN46_00500).

Reaction sequence 2 (genes listed for only part of it):
1) 5-(2-Hydroxyethyl)-4-methylthiazole => 4-Methyl-5-(2-phosphooxyethyl)thiazole. Reaction R04448. No gene is listed for this step.
2) New starting compound: 4-Amino-5-hydroxymethyl-2-methylpyrimidine => 4-Amino-2-methyl-5-(phosphooxymethyl)pyrimidine. ATP + 4-Amino-5-hydroxymethyl-2-methylpyrimidine <=> ADP + 4-Amino-2-methyl-5-(phosphooxymethyl)pyrimidine (R03471, EC 2.7.1.49). Catalysed by hydroxymethylpyrimidine/phosphomethylpyrimidine kinase: HYN46_03970.
3) 4-Amino-2-methyl-5-(phosphooxymethyl)pyrimidine => 4-Amino-5-hydroxymethyl-2-methylpyrimidine diphosphate. Reaction R04509 (HYN46_03970), as in step 7 of reaction sequence 1.
4) 4-Amino-5-hydroxymethyl-2-methylpyrimidine diphosphate + 4-Methyl-5-(2-phosphooxyethyl)thiazole => Thiamin monophosphate. 4-Amino-5-hydroxymethyl-2-methylpyrimidine diphosphate + 4-Methyl-5-(2-phosphooxyethyl)thiazole <=> Diphosphate + Thiamin monophosphate (R03223, EC 2.5.1.3). Catalysed by thiamine-phosphate pyrophosphorylase: HYN46_06270.

Further reactions:
Thiamin monophosphate => Thiamine. Thiamin monophosphate + H2O <=> Thiamine + Orthophosphate (R02135, EC 3.1.3.100). Catalysed by ribosome biogenesis GTPase / thiamine phosphate phosphatase: rsgA (HYN46_02535).
Thiamin diphosphate => Thiamin monophosphate. Thiamin diphosphate + H2O <=> Thiamin monophosphate + Orthophosphate (R00615, EC 3.6.1.-). Catalysed by ribosome biogenesis GTPase / thiamine phosphate phosphatase: rsgA.
Thiamin diphosphate => Thiamin triphosphate. Thiamin diphosphate + ADP <=> Thiamin triphosphate + AMP (R11319, EC 2.7.4.3). Catalysed by adenylate kinase: HYN46_10150.
D-Glyceraldehyde 3-phosphate + Pyruvate => 1-Deoxy-D-xylulose 5-phosphate. Pyruvate + D-Glyceraldehyde 3-phosphate <=> 1-Deoxy-D-xylulose 5-phosphate + CO2 (R05636, EC 2.2.1.7). Catalysed by 1-deoxy-D-xylulose-5-phosphate synthase: HYN46_12600.
[Enzyme]-cysteine + L-Cysteine => [Enzyme]-S-sulfanylcysteine. [Enzyme]-cysteine + L-Cysteine <=> [Enzyme]-S-sulfanylcysteine + L-Alanine (R07460, EC 2.8.1.7). Catalysed by cysteine desulfurase: HYN46_06730.

The pathway described above: Thiamine metabolism - Aquirhabdus parva
KEGG pathway mbah00730
Class: Metabolism > Metabolism of cofactors and vitamins
